Purine metabolism in Citrobacter sedlakii
Subsystem of 67826.48 (emmamglass/ProbioticsAndWomensHealth), a genome-scale metabolic model of Citrobacter sedlakii. It holds 89 reactions and 119 genes.
The model file names no subsystems; reactions are grouped by the subsystem or pathway that their identifiers have in BiGG, VMH, KEGG or MetaCyc, so a group may be only a fragment of its pathway.
Identifiers like dsf:UWK_00157 are KEGG genes, often of other species, which seem to stand in for this genome's matching genes.

- ATP -> cAMP + PPi + H+ in the cytosol. Adenylate Cyclase, Nucleus (EC 4.6.1.1), encoded by dsf:UWK_00157 or bof:FQV39_14950 or emx:FKV68_25480 or dpr:Despr_0723 or lfs:HFV01_24045 or len:LEP3755_10520 or abac:LuPra_00042 or lep:Lepto7376_4199 or mets:DK389_24730 or rhl:LPU83_pLPU83d0820 or lbo:LBWT_16550 or cro:ROD_39451 or tpx:Turpa_1984 or oac:Oscil6304_5106 or fri:FraEuI1c_6737 or pser:ABRG53_0221 or ter:Tery_3412.
- H2O + cAMP -> AMP + H+ in the cytosol. Adenosine 3',5'-Phosphate 5'-Nucleotidohydrolase, Nucleus (EC 3.1.4.17, 3.1.4.53), encoded by caf:AL524_23135 or rfs:C1I64_15250 or eio:H9L01_08020.
- GTP -> cGMP + PPi + H+ in the cytosol. Guanylate Cyclase, Nucleus (EC 4.6.1.1, 4.6.1.2), encoded by dsf:UWK_00157 or bof:FQV39_14950 or emx:FKV68_25480 or dpr:Despr_0723 or lfs:HFV01_24045 or len:LEP3755_10520 or abac:LuPra_00042 or lep:Lepto7376_4199 or mets:DK389_24730 or rhl:LPU83_pLPU83d0820 or lbo:LBWT_16550 or cro:ROD_39451 or tpx:Turpa_1984 or oac:Oscil6304_5106 or fri:FraEuI1c_6737 or pser:ABRG53_0221 or ter:Tery_3412.
- dAMP + ATP + H+ <-> dADP + ADP in the cytosol. Atp:Damp Phosphotransferase (EC 2.7.4.11, 2.7.4.3), encoded by cro:ROD_05321.
- ADP + trdrd <-> H2O + dADP + trdox in the cytosol. 2'-Deoxyadenosine 5'-diphosphate:oxidized-thioredoxin (EC 1.17.4.1), encoded by cro:ROD_31321 or kgo:CEW81_08000 or caf:AL524_10920 or cro:ROD_31331 or jpo:G7058_09485 or mmc:Mmcs_1085.
- Phosphoenolpyruvate + H+ + dADP <-> dATP + Pyruvate in the cytosol. dATP:pyruvate 2-O-phosphotransferase (EC 2.7.1.40), encoded by cko:CKO_01709 or cro:ROD_18941.
- GDP + Phosphoenolpyruvate + H+ <-> Pyruvate + GTP in the cytosol. GTP:pyruvate 2-O-phosphotransferase (EC 2.7.1.40), encoded by cko:CKO_01709 or cro:ROD_18941.
- Phosphoenolpyruvate + H+ + dGDP <-> dGTP + Pyruvate in the cytosol. dATP:pyruvate O2-phosphotransferase (EC 2.7.1.40), encoded by cko:CKO_01709 or cro:ROD_18941.
- H2O + dGTP -> PPi + 2 H+ + dGMP in the cytosol. 2'-Deoxyguanosine 5'-triphosphate diphosphohydrolase (EC 3.6.1.-, 3.6.1.19), encoded by gct:GC56T3_0826 or cro:ROD_50321.
- dGMP + H2O -> Deoxyguanosine + Phosphate in the cytosol. 2'-Deoxyguanosine 5'-monophosphate phosphohydrolase (EC 3.1.3.5), encoded by eun:pUMNK88_117 or bih:BIP78_1623 or caf:AL524_01115 or nmk:CHR53_23625 or cfd:CFNIH1_12560 or cfar:CI104_21220 or caf:AL524_10665 or cro:ROD_30651.
- H2O + dGTP <-> Deoxyguanosine + H+ + Triphosphate in the cytosol. dGTP triphosphohydrolase (EC 3.1.5.1), encoded by cro:ROD_01641.
- ATP + H+ + dGMP <-> ADP + dGDP in the cytosol. Dgmp Phosphotransferase (EC 2.7.4.12, 2.7.4.8), encoded by cbra:A6J81_17710.
- GDP + trdrd <-> dGDP + H2O + trdox in the cytosol. 2'-Deoxyguanosine 5'-diphosphate:oxidized-thioredoxin (EC 1.17.4.1), encoded by cro:ROD_31321 or kgo:CEW81_08000 or caf:AL524_10920 or cro:ROD_31331 or jpo:G7058_09485 or mmc:Mmcs_1085.
- ATP + dGDP <-> ADP + dGTP in the cytosol. Dgdp Phosphotransferase (EC 2.7.4.6), encoded by cko:CKO_00265.
- ATP + dADP <-> ADP + dATP in the cytosol. Dadp Phosphotransferase (EC 2.7.4.6), encoded by cko:CKO_00265.
- AMP + ATP + H+ <-> 2 ADP in the cytosol. Adenylokinase (EC 2.7.4.3), encoded by cro:ROD_05321.
- APS + ATP <-> 3-phosphoadenylylsulfate + ADP + H+ in the cytosol. Adenylylsulfate Kinase (EC 2.7.1.25), encoded by cyo:CD187_05075 or alus:STSP2_00020 or bju:BJ6T_83700 or rop:ROP_09870 or sno:Snov_3279 or rpe:RPE_1761.
- H2O + ATP -> ADP + Phosphate + H+ in the cytosol. 3.6.4.9-RXN (EC 3.6.1.15, 3.6.1.3, 3.6.1.5), encoded by cro:ROD_05411 or hha:Hhal_2185 or gps:C427_1952 or spyg:YGS_C2P0738 or ges:VT84_08615 or elo:EC042_2980 or rmg:Rhom172_2467 or cmq:B840_02390 or nwr:E3U44_12035 or ppul:RO07_00510.
- H2O + dAMP -> Deoxyadenosine + Phosphate in the cytosol. 2'-Deoxyadenosine 5'-monophosphate phosphohydrolase (EC 3.1.3.5), encoded by eun:pUMNK88_117 or bih:BIP78_1623 or caf:AL524_01115 or nmk:CHR53_23625 or cfd:CFNIH1_12560 or cfar:CI104_21220 or caf:AL524_10665 or cro:ROD_30651.
- H2O + H+ + Deoxyadenosine <-> Deoxyinosine + NH3 in the cytosol. Deoxyadenosine Aminohydrolase (EC 3.5.4.4), encoded by caf:AL524_15710.
- H2O + AMP -> Adenosine + Phosphate in the cytosol. 5'-Nucleotidase (EC 3.1.3.5), encoded by bih:BIP78_1623 or caf:AL524_01115 or nmk:CHR53_23625 or cfd:CFNIH1_12560 or cfar:CI104_21220 or cro:ROD_30651.
- Phosphate + Adenosine <-> Adenine + Ribose 1-phosphate in the cytosol. Purine Nucleoside Phosphorylase (EC 2.4.2.1), encoded by cama:F384_01630 or cko:CKO_03407 or apv:Apar_0977.
- H2O + Adenosine <-> Adenine + beta-D-Ribofuranose in the cytosol. N-Ribosyladenine Ribohydrolase (EC 3.2.2.1, 3.2.2.7), encoded by mesp:C1M53_16995.
- PRPP + Adenine -> PPi + AMP + H+ in the cytosol. ADENPRIBOSYLTRAN-RXN (EC 2.4.2.7, 2.4.2.8), encoded by syf:Synpcc7942_2454 or sfv:SFV_0116 or cro:ROD_05271.
- H2O + AMP <-> alpha-D-Ribose 5-phosphate + Adenine in the cytosol. Amp Phosphoribohydrolase (EC 3.2.2.4), encoded by cro:ROD_20941 or cbra:A6J81_22095.
- Adenine + deoxyribose-1-phosphate -> Phosphate + Deoxyadenosine in the cytosol. Deoxyadenosine:orthophosphate ribosyltransferase (EC 2.4.2.1), encoded by cko:CKO_03407 or apv:Apar_0977.
- H2O + Inosine <-> HYXN + beta-D-Ribofuranose in the cytosol. Inosinase (EC 3.2.2.1, 3.2.2.2), encoded by mesp:C1M53_16995.
- HYXN + H2O + NAD <-> NADH + H+ + XAN in the cytosol. Hypoxanthine:Nad+ Oxidoreductase (EC 1.17.1.4), encoded by cro:ROD_03851 or cro:ROD_03871 or csz:CSSP291_19185 or sxi:SXIM_02180.
- XAN + H2O + NAD <-> NADH + H+ + Urate in the cytosol. Xanthine Dehydrogenase (EC 1.1.1.204, 1.17.1.4), encoded by cro:ROD_03851 or cro:ROD_03871 or csz:CSSP291_19185 or sxi:SXIM_02180.
- O2 + Urate + NADH + H+ -> 5-Hydroxyisourate + H2O + NAD in the cytosol. Urate,Nadh:Oxygen Oxidoreductase (5-Hydroxyisourate Forming) (EC 1.14.13.113), encoded by kgy:EHF36_08190.
- H2O + 5-Hydroxyisourate <-> 5-Hydroxy-2-oxo-4-ureido-2,5-dihydro-1H-imidazole-5-carboxylate + H+ in the cytosol. Hydroxyisourate Hydrolase (EC 3.5.2.17), encoded by cro:ROD_50451.
- XAN + Ribose 1-phosphate -> Phosphate + Xanthosine in the cytosol. Xanthosine:Orthophosphate Ribosyltransferase (EC 2.4.2.-, 2.4.2.1), encoded by klw:DA718_07975 or cama:F384_01630 or cko:CKO_03407 or apv:Apar_0977.
- H2O + Xanthosine <-> D-Ribose + XAN in the cytosol. RXN0-363 (EC 3.2.2.1, 3.2.2.8), encoded by mesp:C1M53_16995.
- PRPP + XAN -> PPi + H+ + XMP in the cytosol. Xmp:Pyrophosphate Phosphoribosyltransferase (EC 2.4.2.22, 2.4.2.8), encoded by enc:ECL_01068 or sfv:SFV_0116.
- XMP + H2O -> Xanthosine + Phosphate in the cytosol. Xanthosine 5'-Phosphate Phosphohydrolase (EC 3.1.3.5), encoded by bih:BIP78_1623 or caf:AL524_01115 or nmk:CHR53_23625 or cfd:CFNIH1_12560 or cfar:CI104_21220 or cro:ROD_30651.
- ATP + NH3 + XMP -> PPi + AMP + 3 H+ + GMP in the cytosol. Gmp Synthetase (EC 6.3.4.1, 6.3.5.2), encoded by cro:ROD_24481 or cpar:CUC49_12480.
- GMP + H2O <-> Guanosine + Phosphate in the cytosol. 5'-AMP nucleotidase (EC 3.1.3.5), encoded by bih:BIP78_1623 or caf:AL524_01115 or nmk:CHR53_23625 or cfd:CFNIH1_12560 or cfar:CI104_21220 or cro:ROD_30651.
- H2O + Guanosine <-> Guanine + beta-D-Ribofuranose in the cytosol. Guanosine ribohydrolase (EC 3.2.2.1), encoded by mesp:C1M53_16995.
- Guanine + Ribose 1-phosphate -> Phosphate + Guanosine in the cytosol. Purine Nucleoside Phosphorylase (EC 2.4.2.1, 2.4.2.15), encoded by cama:F384_01630 or cko:CKO_03407 or apv:Apar_0977.
- ATP + Guanosine <-> ADP + H+ + GMP in the cytosol. ATP:guanosine 5'-phosphotransferase (EC 2.7.1.73), encoded by cro:ROD_05351.
- ATP + H+ + GMP <-> ADP + GDP in the cytosol. Guanylate Kinase (EC 2.7.4.8), encoded by cbra:A6J81_17710.
- NADPH + 2 H+ + GMP -> NADP + NH3 + IMP in the cytosol. Inosine-5'-Phosphate:Nadp+ Oxidoreductase (Aminating) (EC 1.6.6.8, 1.7.1.7), encoded by cfar:CI104_04965.
- IMP + H2O <-> Inosine + Phosphate in the cytosol. 5'-AMP nucleotidase (EC 3.1.3.5, 3.1.3.99), encoded by bih:BIP78_1623 or caf:AL524_01115 or nmk:CHR53_23625 or cfd:CFNIH1_12560 or cfar:CI104_21220 or cro:ROD_30651.
- H2O + H+ + Adenosine <-> NH3 + Inosine in the cytosol. Adenosine Deaminase (EC 3.5.4.4), encoded by caf:AL524_15710.
- ATP + Inosine <-> ADP + H+ + IMP in the cytosol. Inosine Kinase (EC 2.7.1.73), encoded by cro:ROD_05351.
- H2O + NAD + IMP <-> NADH + H+ + XMP in the cytosol. IMP dehydrogenase (EC 1.1.1.205), encoded by caf:AL524_09610 or cag:Cagg_3391 or cmb:CSW64_13695.
- H2O + ATP + L-Glutamine + XMP -> PPi + AMP + L-Glutamate + 3 H+ + GMP in the cytosol. GMP synthase (EC 6.3.5.2), encoded by cro:ROD_24481 or cpar:CUC49_12480.
- GTP + L-Aspartate + IMP -> Phosphate + GDP + 2 H+ + Adenylosuccinate in the cytosol. ADENYLOSUCCINATE-SYNTHASE-RXN (EC 6.3.4.4), encoded by cro:ROD_32371.
- Adenylosuccinate <-> AMP + Fumarate in the cytosol. 6-N-(1,2-dicarboxyethyl)AMP AMP-lyase (EC 4.3.2.2), encoded by psts:E05_36400 or cro:ROD_12211.
- SAICAR <-> Fumarate + AICAR in the cytosol. 6-N-(1,2-Dicarboxyethyl)Amp Amp-Lyase (EC 4.3.2.2), encoded by psts:E05_36400 or cro:ROD_12211.
- 10-Formyltetrahydrofolate + AICAR <-> FAICAR + Tetrahydrofolate in the cytosol. 10-Formyltetrahydrofolate:5'-phosphoribosyl-5-amino-4- (EC 2.1.2.3), encoded by ebg:FAI37_05440.
- 10-Formyltetrahydrofolate + GAR <-> H+ + Tetrahydrofolate + N-Formyl-GAR in the cytosol. Phosphoribosylglycinamide Formyltransferase (EC 2.1.2.2), encoded by cfar:CI104_18475 or cfar:CI104_15305.
- N-Formyl-GAR + H2O + ATP + L-Glutamine -> 5'-Phosphoribosylformylglycinamidine + ADP + Phosphate + L-Glutamate + H+ in the cytosol. Phosphoribosylformylglycinamidine Synthase (EC 6.3.5.3), encoded by cro:ROD_25001 or hco:LOKO_01542.
- ATP + 5'-Phosphoribosylformylglycinamidine <-> ADP + Phosphate + H+ + AIR in the cytosol. Phosphoribosylformylglycinamidine Cyclo-Ligase (EC 6.3.3.1), encoded by cfq:C2U38_18200.
- AIR + ATP + H2CO3 -> 5-phosphoribosyl-5-carboxyaminoimidazole + ADP + Phosphate + 2 H+ in the cytosol. 5-Amino-1-(5-Phospho-D-Ribosyl)Imidazole:Carbon-Dioxide Ligase (Adp-Forming) (EC 6.3.4.18), encoded by cro:ROD_05541.
- FAICAR -> H2O + IMP in the cytosol. IMP 1,2-hydrolase (decyclizing) (EC 2.1.2.3, 3.5.4.10), encoded by ebg:FAI37_05440.
- PRPP + Guanine -> PPi + H+ + GMP in the cytosol. Diphosphate 5-Phospho-Alpha-D-Ribosyltransferase (EC 2.4.2.22, 2.4.2.7, 2.4.2.8), encoded by syf:Synpcc7942_2454 or enc:ECL_01068 or sfv:SFV_0116 or cro:ROD_05271.
- Guanine + deoxyribose-1-phosphate -> Phosphate + Deoxyguanosine in the cytosol. Deoxyguanosine:orthophosphate ribosyltransferase (EC 2.4.2.1, 2.4.2.4), encoded by cko:CKO_03407 or apv:Apar_0977.
- HYXN + Ribose 1-phosphate -> Phosphate + Inosine in the cytosol. Inosine:Phosphate Alpha-D-Ribosyltransferase (EC 2.4.2.1, 2.4.2.15), encoded by cama:F384_01630 or cko:CKO_03407 or apv:Apar_0977.
- PRPP + HYXN -> PPi + H+ + IMP in the cytosol. Hypoxanthine Phosphoribosyltransferase (EC 2.4.2.8), encoded by sfv:SFV_0116.
- HYXN + deoxyribose-1-phosphate -> Phosphate + Deoxyinosine in the cytosol. Deoxyinosine:orthophosphate ribosyltransferase (EC 2.4.2.1, 2.4.2.4), encoded by cko:CKO_03407 or apv:Apar_0977.
- 2',3'-Cyclic GMP + H2O <-> Gp + H+ in the cytosol. 2',3'-Cyclic GMP 3'-nucleotidohydrolase (EC 3.1.4.16), encoded by cyo:CD187_21450 or nmk:CHR53_23625.
- H2O + Gp -> Phosphate + Guanosine in the cytosol. 3'-nucleotidase (GMP) (EC 3.1.3.6), encoded by cyo:CD187_21450 or nmk:CHR53_23625.
- 2',3'-Cyclic AMP + H2O <-> 3'-AMP + H+ in the cytosol. 2',3'-Cyclic AMP 3'-nucleotidohydrolase (EC 3.1.4.16), encoded by cyo:CD187_21450 or nmk:CHR53_23625.
- H2O + 3'-AMP -> Phosphate + Adenosine in the cytosol. 3'-Adenosine monophosphate phosphohydrolase (EC 3.1.3.6), encoded by cyo:CD187_21450 or nmk:CHR53_23625.
- ATP + GTP <-> Guanosine 5'-triphosphate,3'-diphosphate + AMP + 2 H+ in the cytosol. Gtp Diphosphokinase (EC 2.7.6.5), encoded by cro:ROD_30321 or cro:ROD_41661.
- H2O + Guanosine 5'-triphosphate,3'-diphosphate -> Guanosine 3',5'-bis(diphosphate) + Phosphate + H+ in the cytosol. Guanosine-5'-Triphosphate,3'-Diphosphate Pyrophosphatase (EC 3.6.1.11, 3.6.1.40), encoded by pnl:PNK_1780 or tid:Thein_0147 or cthi:THC_1650 or cro:ROD_24451 or cfar:CI104_24950.
- H2O + Guanosine 3',5'-bis(diphosphate) -> PPi + GDP in the cytosol. Guanosine-3',5'-bis(diphosphate) 3'-pyrophosphohydrolase (EC 3.1.7.2), encoded by cro:ROD_41661.
- ADP + 2 H+ + Carbamoylphosphate -> ATP + CO2 + NH3 in the cytosol. ATP:carbamate phosphotransferase (EC 2.7.2.2), encoded by cfar:CI104_04350 or cama:F384_24520 or carc:NY10_818.
- PPi + APS -> ATP + Sulfate in the cytosol. Sulfate Adenylyltransferase (EC 2.7.7.4), encoded by mtea:DK419_27425 or alus:STSP2_00020 or maqu:Maq22A_c18930 or actp:B6G06_02445 or cama:F384_14980 or bju:BJ6T_83700 or cro:ROD_30581 or rop:ROP_09870 or sno:Snov_3279 or rpe:RPE_1761.
- 5'-Phosphoribosyl-4-carboxy-5-aminoimidazole + ATP + L-Aspartate -> SAICAR + ADP + Phosphate + 2 H+ in the cytosol. Phosphoribosylaminoimidazole-Succinocarboxamide Synthetase (EC 6.3.2.6), encoded by cro:ROD_24251.
- XTP + H2O -> PPi + 2 H+ + XMP in the cytosol. XTP pyrophosphohydrolase (EC 3.6.1.-, 3.6.1.19, 3.6.1.66), encoded by gct:GC56T3_0826 or cro:ROD_50321.
- H2O + GTP -> PPi + 2 H+ + GMP in the cytosol. GTP diphosphohydrolase (diphosphate-forming) (EC 3.6.1.19, 3.6.1.8), encoded by gct:GC56T3_0826 or cro:ROD_50321 or elo:EC042_2980.
- H2O + L-Glutamine + PRPP -> PPi + L-Glutamate + H+ + 5-Phosphoribosylamine in the cytosol. Glutamine Ribosylpyrophosphate 5-Phosphate Amidotransferase (EC 2.4.2.14), encoded by cro:ROD_27231.
- 5-Phosphoribosylamine + ATP + Glycine -> GAR + ADP + Phosphate + H+ in the cytosol. Phosphoribosylglycinamide Synthetase (EC 6.3.4.13), encoded by cfar:CI104_23660.
- 5-Amino-4-imidazolecarboxyamide + PRPP -> AICAR + PPi + H+ in the cytosol. 1-(5'-Phosphoribosyl)-5-Amino-4-Imidazolecarboxamide:Pyrophosphate Phosphoribosyltransferase (EC 2.4.2.7), encoded by syf:Synpcc7942_2454 or cro:ROD_05271.
- ADPribose + H2O -> AMP + 2 H+ + ribose-5-phosphate in the cytosol. Adp-Ribose Pyrophosphatase (EC 3.6.1.-, 3.6.1.13, 3.6.1.21), encoded by rle:RL1593 or cpot:FOB25_13055 or cro:ROD_35811.
- H2O + ATP -> PPi + AMP + 2 H+ in the cytosol. ATP Pyrophosphatase (EC 3.6.1.8), encoded by elo:EC042_2980.
- 5'-Phosphoribosyl-4-carboxy-5-aminoimidazole -> H+ + 5-phosphoribosyl-5-carboxyaminoimidazole in the cytosol. 5-carboxyamino-1-(5-phospho-D-ribosyl)imidazole carboxymutase (EC 5.4.99.18), encoded by sbg:SBG_0455.
- ATP + IDP <-> ADP + ITP in the cytosol. ATP:IDP phosphotransferase (EC 2.7.4.6), encoded by cko:CKO_00265.
- ITP + H2O -> PPi + 2 H+ + IMP in the cytosol. Inosine 5'-triphosphate pyrophosphohydrolase (EC 3.6.1.-, 3.6.1.19, 3.6.1.8), encoded by gct:GC56T3_0826 or cro:ROD_50321 or elo:EC042_2980.
- ->. ATP:ADP phosphatransferase, encoded by cko:CKO_00265. Closed in the default model.
- ATP + GDP <-> ADP + GTP in the cytosol. Gdp Phosphotransferase (EC 2.7.4.6), encoded by cko:CKO_00265.
- dIDP + ATP <-> dITP + ADP in the cytosol. Atp:Didp Phosphotransferase (EC 2.7.4.6), encoded by cko:CKO_00265.
- dITP + H2O -> dIMP + PPi + 2 H+ in the cytosol. 2'-Deoxyinosine-5'-triphosphate pyrophosphohydrolase (EC 3.6.1.-, 3.6.1.19), encoded by gct:GC56T3_0826 or cro:ROD_50321.
- ATP + APS -> Sulfate + H+ + AppppA in the cytosol. APS:ATP adenylyltransferase (EC 2.7.7.53), encoded by thm:CL1_0673.
- AppppA + H2O <-> 2 ADP in the cytosol. Bis(5'-Nucleosyl)-Tetraphosphatase (Symmetrical) (EC 3.6.1.41), encoded by caf:AL524_22200.
- H2O + AppppA <-> ATP + AMP + H+ in the cytosol. P1,P4-Bis(5'-Adenosyl)-Tetraphosphate Adenylohydrolase (EC 3.6.1.17, 3.6.1.61), encoded by mhd:Marky_0630.
- ATP + ADP -> Phosphate + H+ + AppppA in the cytosol. ADP:ATP adenylyltransferase (EC 2.7.7.53), encoded by thm:CL1_0673.

Genes: kgy:EHF36_08190, dsf:UWK_00157, bof:FQV39_14950, emx:FKV68_25480, dpr:Despr_0723, lfs:HFV01_24045, len:LEP3755_10520, abac:LuPra_00042, lep:Lepto7376_4199, mets:DK389_24730, rhl:LPU83_pLPU83d0820, lbo:LBWT_16550, cro:ROD_39451, tpx:Turpa_1984, oac:Oscil6304_5106, fri:FraEuI1c_6737, pser:ABRG53_0221, ter:Tery_3412, cfar:CI104_23660, cro:ROD_05321, cyo:CD187_05075, alus:STSP2_00020, bju:BJ6T_83700, rop:ROP_09870, sno:Snov_3279, rpe:RPE_1761, cro:ROD_05411, hha:Hhal_2185, gps:C427_1952, spyg:YGS_C2P0738, ges:VT84_08615, elo:EC042_2980, rmg:Rhom172_2467, cmq:B840_02390, nwr:E3U44_12035, ppul:RO07_00510, cro:ROD_31321, kgo:CEW81_08000, caf:AL524_10920, cro:ROD_31331, jpo:G7058_09485, mmc:Mmcs_1085, cro:ROD_03851, cro:ROD_03871, csz:CSSP291_19185, sxi:SXIM_02180, eun:pUMNK88_117, bih:BIP78_1623, caf:AL524_01115, nmk:CHR53_23625, cfd:CFNIH1_12560, cfar:CI104_21220, caf:AL524_10665, cro:ROD_30651, cyo:CD187_21450, cro:ROD_05541, cro:ROD_30321, cro:ROD_41661, cfar:CI104_04350, cama:F384_24520, carc:NY10_818, mtea:DK419_27425, maqu:Maq22A_c18930, actp:B6G06_02445, cama:F384_14980, cro:ROD_30581, cro:ROD_25001, hco:LOKO_01542, caf:AL524_23135, rfs:C1I64_15250, eio:H9L01_08020, caf:AL524_22200, pnl:PNK_1780, tid:Thein_0147, cthi:THC_1650, cro:ROD_24451, cfar:CI104_24950, cko:CKO_01709, cro:ROD_18941, cro:ROD_24481, cpar:CUC49_12480, klw:DA718_07975, cama:F384_01630, cko:CKO_03407, apv:Apar_0977, cro:ROD_24251, cbra:A6J81_17710, gct:GC56T3_0826, cro:ROD_50321, cro:ROD_27231, ebg:FAI37_05440, mesp:C1M53_16995, psts:E05_36400, cro:ROD_12211, syf:Synpcc7942_2454, sfv:SFV_0116, cro:ROD_05271, enc:ECL_01068, cfq:C2U38_18200, rle:RL1593, cpot:FOB25_13055, cro:ROD_35811, cro:ROD_01641, cro:ROD_20941, cbra:A6J81_22095, cfar:CI104_18475, cfar:CI104_15305, sbg:SBG_0455, mhd:Marky_0630, cko:CKO_00265, caf:AL524_15710, caf:AL524_09610, cag:Cagg_3391, cmb:CSW64_13695, cro:ROD_05351, cro:ROD_32371, cro:ROD_50451, thm:CL1_0673, cfar:CI104_04965